Pentose phosphate pathway in Neptuniibacter caesariensis

Class: Carbohydrate degradation. Proteins placed by automatic annotation (unreviewed entries).

Sub-pathway: D-ribose 5-phosphate from D-ribulose 5-phosphate (non-oxidative stage)
Step 1 of 1: ribose-5-phosphate isomerase (EC 5.3.1.6). Genes: rpiA (MED92_04889, A0A7U8GSD9)
  aldehydo-D-ribose 5-phosphate = D-ribulose 5-phosphate [RHEA:14657]

Sub-pathway: D-glyceraldehyde 3-phosphate and beta-D-fructose 6-phosphate from D-ribose 5-phosphate and D-xylulose 5-phosphate (non-oxidative stage)
Step 2 of 3: transaldolase (EC 2.2.1.2). Genes: tal (MED92_13001, A0A7U8GSP7)
  D-sedoheptulose 7-phosphate + D-glyceraldehyde 3-phosphate = D-erythrose 4-phosphate + beta-D-fructose 6-phosphate [RHEA:17053]
